One subsystem of AGORA2 Veillonella ratti ACS 216 V Col6b, a genome-scale metabolic model of Veillonella ratti ACS 216 V Col6b, version 2.01: 32 reactions and 26 genes.

reaction | equation | compartment | EC | gene rule | PMID
4-amino-4-deoxychorismate synthase | chorismate + L-glutamine → 4-amino-4-deoxychorismate + L-glutamate | cytosol | 2.6.1.85 | 883156.3.475_22.peg or 883156.3.476_21.peg | -
4-aminobenzoate synthase | 4-amino-4-deoxychorismate → 4-Aminobenzoate + H+ + Pyruvate | cytosol | 4.1.3.38 | 883156.3.474.peg | -
dihydropteroate synthase | 2-Amino-4-hydroxy-6-hydroxymethyl-7,8-dihydropteridine + 4-Aminobenzoate → Dihydropteroate + H2O | cytosol | 2.5.1.15 | g.28045.CDS.1024 | -
dihydrofolate synthase | ATP + Dihydropteroate + L-glutamate → ADP + 7,8-Dihydrofolate + H+ + phosphate | cytosol | 6.3.2.12 | 883156.3.260_11_19.peg | -
dihydrofolate reductase | 7,8-Dihydrofolate + NADP+ ⇌ Folate + NADPH | cytosol | 1.5.1.3 | g.28045.CDS.1796 | -
Dihydrofolate Reductase | 7,8-Dihydrofolate + H+ + NADPH ⇌ NADP+ + 5,6,7,8-Tetrahydrofolate | cytosol | 1.5.1.3 | 883156.3.958_12.peg | -
Folylpolyglutamate Synthetase | ATP + 4 L-glutamate + 5,6,7,8-Tetrahydrofolate → pentaglutamyl folate (THF) + ADP + 3 H2O + H+ + phosphate | cytosol | 6.3.2.17 | 883156.3.peg.260 | -
TetrahydrofolateL-glutamate gamma-ligase (ADP-forming) | ATP + L-glutamate + 5,6,7,8-Tetrahydrofolate → ADP + H+ + phosphate + Tetrahydrofolyl-[Glu](2) | cytosol | 6.3.2.17 | 883156.3.260_11_19.peg | -
Formate-Tetrahydrofolate Ligase | ATP + Formate + 5,6,7,8-Tetrahydrofolate → 10-Formyltetrahydrofolate + ADP + phosphate | cytosol | 6.3.2.17 | g.28045.CDS.1890 | -
Folylpolyglutamate Synthetase (10Fthf) | 10-Formyltetrahydrofolate + ATP + 4 L-glutamate → 10-formyltetrahydrofolate-[Glu](5) + ADP + 3 H2O + H+ + phosphate | cytosol | 6.3.2.17 | g.28045.CDS.894 and g.28045.CDS.894 | -
Methenyltetrahydrofolate Cyclohydrolase | H2O + 5,10-Methenyltetrahydrofolate ⇌ 10-Formyltetrahydrofolate + H+ | cytosol | 3.5.4.9 | g.28045.CDS.1890 or (g.28045.CDS.301 and g.28045.CDS.301) | -
Glutamate formiminotransferase (EC 2.1.2.5) @ Glutamate formyltransferase | 5-Formiminotetrahydrofolate + L-glutamate ⇌ N-Formimidoyl-L-glutamate + H+ + 5,6,7,8-Tetrahydrofolate | cytosol | 2.1.2.5 | g.28045.CDS.1066 or g.28045.CDS.1876 | -
Glycine Cleavage System | Glycine + NAD+ + 5,6,7,8-Tetrahydrofolate → CO2 + 5,10-Methylenetetrahydrofolate + NADH + Ammonium | cytosol | 2.1.2.10 | g.28045.CDS.655 | -
methylenetetrahydrofolate reductase NADPH2 | 5-Methyltetrahydrofolate + NADP+ ⇌ 2 H+ + 5,10-Methylenetetrahydrofolate + NADPH | cytosol | 1.5.1.20 | g.28045.CDS.395 | -
Methylenetetrahydrofolate Dehydrogenase (NADP) | 5,10-Methylenetetrahydrofolate + NADP+ ⇌ 5,10-Methenyltetrahydrofolate + NADPH | cytosol | 1.5.1.5 | g.28045.CDS.301 and g.28045.CDS.301 | -
aminomethyltransferase | 5-formyltetrahydrofolate(2-) + H+ ⇌ H2O + 5,10-Methenyltetrahydrofolate | cytosol | - | g.28045.CDS.655 | -
Formiminotetrahydrofolate Cyclodeaminase (Ec 4.3.1.4) | 5-Formiminotetrahydrofolate + 2 H+ ⇌ 5,10-Methenyltetrahydrofolate + Ammonium | cytosol | 3.2.1.18 | g.28045.CDS.1117 | -
dihydropteroate synthase | 4-Aminobenzoate + 6-hydroxymethyl-dihydropterin pyrophosphate → Dihydropteroate + Diphosphate | cytosol | 2.5.1.15 | 883156.3.peg.1447 | -
dihydropteroate synthase | 2-Amino-4-hydroxy-6-hydroxymethyl-7,8-dihydropteridine diphosphate + 4-Aminobenzoate → Dihydropteroate + Diphosphate | cytosol | 2.5.1.15 | 883156.3.1447.peg | -
alkaline phosphatase (Dihydroneopterin) | 7,8-dihydroneopterin 3-triphosphate(4-) + 3 H2O → Dihydroneopterin + 2 H+ + 3 phosphate | cytosol | 3.1.3.1 | g.28045.CDS.1022 | -
dihydroneopterin aldolase | Dihydroneopterin → 2-Amino-4-hydroxy-6-hydroxymethyl-7,8-dihydropteridine + glycolaldehyde | cytosol | 4.1.2.25 | 883156.3.1448_7.peg | -
2-amino-4-hydroxy-6-hydroxymethyldihydropteridine diphosphokinase | 2-Amino-4-hydroxy-6-hydroxymethyl-7,8-dihydropteridine + ATP → 2-Amino-4-hydroxy-6-hydroxymethyl-7,8-dihydropteridine diphosphate + AMP + H+ | cytosol | 2.7.6.3 | 883156.3.1449.peg | -
dihydroneopterin aldolase | Dihydroneopterin → 6-hydroxymethyl dihydropterin + glycolaldehyde | cytosol | 4.1.2.25 | 883156.3.peg.1448 | -
6-hydroxymethyl-dihydropterin pyrophosphokinase | 6-hydroxymethyl dihydropterin + ATP → 6-hydroxymethyl-dihydropterin pyrophosphate + AMP + H+ | cytosol | 2.7.6.3 | 883156.3.peg.1449 | -
Meso-diaminopimelate D-dehydrogenase | meso-2,6-Diaminoheptanedioate + H2O + NADP+ ⇌ H+ + L-2-Amino-6-oxopimelate + NADPH + Ammonium | cytosol | 1.4.1.16 | 883156.3.1849.peg | -
Dihydroneopterin triphosphate pyrophosphatase | 7,8-dihydroneopterin 3-triphosphate(4-) + H2O → Dihydroneopterin monophosphate + H+ + Diphosphate | cytosol | 3.6.1.- | - | -
Dihydroneopterin monophosphate dephosphorylase | Dihydroneopterin monophosphate + H2O → Dihydroneopterin + phosphate | cytosol | 3.6.1.- | - | -
5-Formethyltetrahydrofolate Cyclo-Ligase | 5-formyltetrahydrofolate(2-) + ATP → ADP + 5,10-Methenyltetrahydrofolate + phosphate | cytosol | 6.3.3.2 | g.28045.CDS.979 | -
GTP 7, 8-8, 9-Dihydrolase | GTP + H2O → Formamidopyrimidine nucleoside triphosphate | cytosol | 3.5.4.16 | g.28045.CDS.1353 | -
Formamidopyrimidine Nucleoside Triphosphate 7, 8-8, 9-Dihydrolase | Formamidopyrimidine nucleoside triphosphate + H2O → 2,5-Diaminopyrimidine nucleoside triphosphate + Formate + H+ | cytosol | 3.5.4.16 | g.28045.CDS.1353 | -
GTP 7, 8-8, 9-Dihydrolase | 2,5-Diaminopyrimidine nucleoside triphosphate → 2,5-Diamino-6-(5-triphosphoryl-3,4-trihydroxy-2-oxopentyl)- amino-4-oxopyrimidine | cytosol | 3.5.4.16 | g.28045.CDS.1353 | -
2-Amino-4-Hydroxy-6- (Erythro-1, 2, 3-Trihydroxypropyl) Dihydropteridine Triphosphate 7, 8-8, 9-Dihydrolase | 7,8-dihydroneopterin 3-triphosphate(4-) + H2O → 2,5-Diamino-6-(5-triphosphoryl-3,4-trihydroxy-2-oxopentyl)- amino-4-oxopyrimidine | cytosol | 3.5.4.16 | g.28045.CDS.1353 | -

Subsystem: Folate metabolism